Fructose and mannose metabolism - Leucobacter sp. HNU
KEGG pathway leuc00051
Organism: Leucobacter sp. HNU (Prokaryotes > Bacteria > Actinomycetota > Leucobacter)
Derived from the reference map by orthology, which does not show that the pathway is active here.
Only part of this genome's gene assignments is listed here.
Class: Metabolism > Carbohydrate metabolism

Reactions:
  D-Fructose 1,6-bisphosphate => D-Fructose 6-phosphate. D-Fructose 1,6-bisphosphate + H2O <=> D-Fructose 6-phosphate + Orthophosphate (R00762, EC 3.1.3.11). Catalysed by fructose-1,6-bisphosphatase II: glpX (AB3K78_02075).
  D-Glyceraldehyde 3-phosphate <=> Glycerone phosphate (R01015, EC 5.3.1.1). Catalysed by triosephosphate isomerase (TIM): tpiA (AB3K78_05880).
  D-Fructose 1-phosphate => D-Fructose 1,6-bisphosphate. ATP + D-Fructose 1-phosphate <=> ADP + D-Fructose 1,6-bisphosphate (R13203, EC 2.7.1.56). Catalysed by 1-phosphofructokinase: pfkB (AB3K78_04995).
